L-threonine degradation via propanoate pathway in Kyrpidia spormannii

Class: Amino-acid degradation. Proteins placed by automatic annotation (unreviewed entries).

Sub-pathway: propanoate from L-threonine
Step 1 of 4: threonine ammonia-lyase (EC 4.3.1.19). Genes: CVV65_08980 (A0A2K8N6Q8)
  L-threonine = 2-oxobutanoate + NH4(+) [RHEA:22108]
